Organism: Galactobacter caseinivorans. Proteins placed by automatic annotation (unreviewed entries).

Sub-pathway: dinitrogen from nitrate
Step 4 of 4: nitrous-oxide reductase (EC 1.7.2.4). Genes: coxB (DWQ67_04990, A0A496PKV4)
  N2 + 2 Fe(III)-[cytochrome c] + H2O = nitrous oxide + 2 Fe(II)-[cytochrome c] + 2 H(+) [RHEA:43108]

Pathway: nitrate reduction (denitrification) (nitrogen metabolism) in Galactobacter caseinivorans.
